Pseudomonas proteolytica H160204
================================

Carbohydrate-active enzymes of this genome, by CAZy family (locus or protein name [GenBank protein]).
Taxonomy ID: 219574
Lineage: cellular organisms; Bacteria; Pseudomonadati; Pseudomonadota; Gammaproteobacteria; Pseudomonadales; Pseudomonadaceae; Pseudomonas; Pseudomonas fluorescens group
Glycoside Hydrolases (GH) in 28 proteins; GlycosylTransferases (GT) in 31 proteins; Polysaccharide Lyases (PL) in 2 proteins; Carbohydrate Esterases (CE) in 4 proteins; Carbohydrate-Binding Modules (CBM) in 6 proteins

GH3 (2): NHF41_17190 (NagZ) [USX03025.1]; NHF41_03345 (BglX) [USX00948.1]
GH13 (3): NHF41_11550 (TreS) [USX02381.1]; NHF41_02225 (TreC) [USX00748.1]; NHF41_11500 [USX02372.1]
GH15 (1): NHF41_06985 [USX01585.1]
GH17 (1): NHF41_05125 [USX01265.1]
GH17+GT2 (1): NHF41_02675 [USX00824.1]
GH19 (1): NHF41_19890 [USX03045.1]
GH23 (3): NHF41_17260 [USW98261.1]; NHF41_17555 [USW98311.1]; NHF41_03675 [USX01011.1]
GH24 (2): NHF41_19695 [USW98685.1]; NHF41_03595 [USX00995.1]
GH39 (1): NHF41_06915 [USX01572.1]
GH102 (1): NHF41_23945 [USW99417.1]
GH103 (2): NHF41_22260 [USW99133.1]; NHF41_22295 (MltB) [USW99137.1]
GH186 (2): NHF41_02455 [USX00788.1]; NHF41_27860 [USX03097.1]
GHnc (3): NHF41_13900 [USX02777.1]; NHF41_13600 [USX02725.1]; NHF41_10590 [USX02219.1]
GT2 (9): NHF41_03695 [USX01015.1]; NHF41_06065 [USX01429.1]; NHF41_26805 (PgaC) [USW99931.1]; NHF41_27865 (MdoH) [USX00117.1]; NHF41_28360 [USX00202.1]; NHF41_28160 [USX00165.1]; NHF41_11530 [USX02378.1]; NHF41_06935 [USX01576.1]; NHF41_11385 (ArnC) [USX02353.1]
GT4 (5): NHF41_01485 [USX00624.1]; NHF41_28315 [USX00194.1]; NHF41_06910 [USX01571.1]; NHF41_06905 [USX01570.1]; NHF41_06920 [USX01573.1]
GT5 (1): NHF41_11485 (GlgA) [USX02370.1]
GT9 (2): NHF41_28305 (WaaF) [USX00192.1]; NHF41_28310 (WaaC) [USX00193.1]
GT19 (1): NHF41_02805 (LpxB) [USX00850.1]
GT25+GH16 (1): NHF41_27500 [USX00054.1]
GT28 (1): NHF41_20860 (MurG) [USW98888.1]
GT30 (1): NHF41_28415 (WaaA) [USX00213.1]
GT35 (1): NHF41_27730 [USX00093.1]
GT51 (3): NHF41_00805 (MrcB) [USX00506.1]; NHF41_29110 (PbpC) [USX00330.1]; NHF41_24245 (MtgA) [USW99471.1]
GT83 (1): NHF41_11400 (ArnT) [USX02356.1]
GT104 (1): NHF41_06330 (EarP) [USX01474.1]
GT119 (1): NHF41_20865 (FtsW) [USX03050.1]
GT130 (1): NHF41_06070 (fragment) [USX01430.1]
GTnc (1): NHF41_11625 [USX02393.1]
PL5 (1): NHF41_20685 [USW98859.1]
PL7 (1): NHF41_23875 [USW99403.1]
CE4 (1): NHF41_05705 (PuuE) [USX01365.1]
CE4+GH153 (1): NHF41_26800 (PgaB) [USW99930.1]
CE9 (1): NHF41_02290 (NagA) [USX00758.1]
CE11 (1): NHF41_20830 (LpxC) [USW98882.1]
CBM48+GH13 (3): NHF41_11545 (GlgB) [USX02380.1]; NHF41_11490 (TreZ) [USX02371.1]; NHF41_11510 (GlgX) [USX02374.1]
CBM50 (3): NHF41_02890 [USX00866.1]; NHF41_27305 (LysM) [USX00022.1]; NHF41_28550 [USX03103.1]